Thiamine diphosphate biosynthesis in Helicobacter hepaticus ATCC 51449

Class: Cofactor biosynthesis. Proteins placed by automatic annotation (unreviewed entries).

Sub-pathway: thiamine phosphate from 4-amino-2-methyl-5-diphosphomethylpyrimidine and 4-methyl-5-(2-phosphoethyl)-thiazole
Step 1 of 1: thiamine phosphate synthase (EC 2.5.1.3). Genes: thiE (HH_1828, Q7VF49)
  2-[(2R,5Z)-2-carboxy-4-methylthiazol-5(2H)-ylidene]ethyl phosphate + 4-amino-2-methyl-5-(diphosphooxymethyl)pyrimidine + 2 H(+) = thiamine phosphate + CO2 + diphosphate [RHEA:47844]
  4-methyl-5-(2-phosphooxyethyl)-thiazole + 4-amino-2-methyl-5-(diphosphooxymethyl)pyrimidine + H(+) = thiamine phosphate + diphosphate [RHEA:22328]
  2-(2-carboxy-4-methylthiazol-5-yl)ethyl phosphate + 4-amino-2-methyl-5-(diphosphooxymethyl)pyrimidine + 2 H(+) = thiamine phosphate + CO2 + diphosphate [RHEA:47848]
